Cobalamin transport and metabolism - Nocardia asteroides
KEGG pathway nad04980
Organism: Nocardia asteroides (Prokaryotes > Bacteria > Actinomycetota > Nocardia)
Derived from the reference map by orthology, which does not show that the pathway is active here.
Class: Organismal Systems > Digestive system

## Interactions and regulation (reference wiring, genes placed by orthology)
Key: -> activation, -| inhibition, => induced expression, =| repressed expression, --- binding, -+- dissociation, ..> indirect effect, -/- lost interaction, ... state change.
NCTC11293_01953 [MMAB] -> Cob(II)alamin (binding/association)
Cobamide coenzyme -> mutA/mutB
Cobamide coenzyme --- NCTC11293_03821 [MMAA]
NCTC11293_03821 [MMAA] --- mutA/mutB

## Genes
NCTC11293_01953: Cob(I)yrinic acid a,c-diamide adenosyltransferase [K00798; EC 2.5.1.17]
NCTC11293_03821: Probable GTPase Rv1496/MT1543 [K07588; EC 3.6.5.-]
mutA (NCTC11293_03819): Methylmalonyl-CoA mutase small subunit [K01847; EC 5.4.99.2]
mutB (NCTC11293_03820): Methylmalonyl-CoA mutase large subunit [K01847; EC 5.4.99.2]
metH (NCTC11293_04482): Methionine synthase [K00548; EC 2.1.1.13]
